RNA biosynthesis > transcriptional regulation > Homeobox  transcription factor superfamily > transcription factor (zf-HD)
Oryza alta, MapMan bin assignment (PLAZA 5.0)

Identifier: 15.5.3.12
Parent bin: RNA biosynthesis > transcriptional regulation > Homeobox  transcription factor superfamily

Genes assigned to this bin (32):
- GWHGAZTO065464
- GWHGAZTO029669
- GWHGAZTO014255
- GWHGAZTO056348
- GWHGAZTO066282
- GWHGAZTO040658
- GWHGAZTO051842
- GWHGAZTO036366
- GWHGAZTO004012
- GWHGAZTO076297
- GWHGAZTO062965
- GWHGAZTO013483
- GWHGAZTO095265
- GWHGAZTO048672
- GWHGAZTO071982
- GWHGAZTO048670
- GWHGAZTO004011
- GWHGAZTO054337
- GWHGAZTO051337
- GWHGAZTO065946
- GWHGAZTO069271
- GWHGAZTO074086
- GWHGAZTO051335
- GWHGAZTO097776
- GWHGAZTO098252
- GWHGAZTO049007
- GWHGAZTO095267
- GWHGAZTO098379
- GWHGAZTO020344
- GWHGAZTO026381
- GWHGAZTO011103
- GWHGAZTO085264
